Pentose phosphate pathway in Nitrincola nitratireducens

Class: Carbohydrate degradation. Proteins placed by automatic annotation (unreviewed entries).

Sub-pathway: D-ribose 5-phosphate from D-ribulose 5-phosphate (non-oxidative stage)
Step 1 of 1: ribose-5-phosphate isomerase (EC 5.3.1.6). Genes: rpiA (D791_02573, W9UTE5)
  aldehydo-D-ribose 5-phosphate = D-ribulose 5-phosphate [RHEA:14657]

Sub-pathway: D-glyceraldehyde 3-phosphate and beta-D-fructose 6-phosphate from D-ribose 5-phosphate and D-xylulose 5-phosphate (non-oxidative stage)
Step 2 of 3: transaldolase (EC 2.2.1.2). Genes: talB (D791_01902, W9V2E4)
  D-sedoheptulose 7-phosphate + D-glyceraldehyde 3-phosphate = D-erythrose 4-phosphate + beta-D-fructose 6-phosphate [RHEA:17053]

Sub-pathway: D-ribulose 5-phosphate from D-glucose 6-phosphate (oxidative stage)
Step 1 of 3: glucose-6-phosphate dehydrogenase (NADP(+)) (EC 1.1.1.49); glucose-6-phosphate dehydrogenase [NAD(P)(+)] (EC 1.1.1.363). Genes: zwf (D791_03134, W9VH54)
  D-glucose 6-phosphate + NADP(+) = 6-phospho-D-glucono-1,5-lactone + NADPH + H(+) [RHEA:15841]
Step 2 of 3: 6-phosphogluconolactonase (EC 3.1.1.31). Genes: pgl (D791_03135, W9UZ42)
  6-phospho-D-glucono-1,5-lactone + H2O = 6-phospho-D-gluconate + H(+) [RHEA:12556]

Not placed at a step:
Other members. Genes: tal (D791_01903, W9V4Q2)
